Pathway: Cell cycle - Caulobacter - Sphingopyxis indica
KEGG pathway sina04112
Organism: Sphingopyxis indica (Prokaryotes > Bacteria > Alphaproteobacteria > Sphingopyxis)
Projected from a reference pathway through KEGG orthologs, so not all of it need apply to this organism.
Only part of this genome's gene assignments is listed here.
Class: Cellular Processes > Cell growth and death

## Interactions and regulation (reference wiring, genes placed by orthology)
  dnaA induces expression of KNJ79_08660 [dnaB].
  KNJ79_18820 [divK] inhibits KNJ79_07310 [cckA].
  KNJ79_07310 [cckA] activates KNJ79_06870 [chpT] by phosphorylation.
  lon/brxL inhibits KNJ79_10140 [ccrM].

## Genes
  lon (KNJ79_11725): endopeptidase La [K01338; EC 3.4.21.53]
  brxL (KNJ79_20365): BREX system Lon protease-like protein BrxL [K01338; EC 3.4.21.53]
  clpP (KNJ79_03315): ATP-dependent Clp endopeptidase proteolytic subunit ClpP [K01358; EC 3.4.21.92]
  dnaA (KNJ79_18600): chromosomal replication initiator protein [K02313]
  KNJ79_08660: replicative DNA helicase [K02314; EC 5.6.2.3]
  murG (KNJ79_06040): undecaprenyldiphospho-muramoylpentapeptide beta-N-acetylglucosaminyltransferase [K02563; EC 2.4.1.227]
  KNJ79_02345: Flp family type IVb pilin [K02651]
  KNJ79_12535: Flp family type IVb pilin [K02651]
  KNJ79_12540: Flp family type IVb pilin [K02651]
  ftsZ (KNJ79_06070): cell division protein FtsZ [K03531]
  clpX (KNJ79_03310): ATP-dependent Clp protease ATP-binding subunit ClpX [K03544]
  ftsA (KNJ79_06065): cell division protein FtsA [K03590]
  KNJ79_18820: response regulator [K11443]
  rseP (KNJ79_14970): regulator of sigma E protease [K11749; EC 3.4.24.-]
  KNJ79_10140: site-specific DNA-methyltransferase [K13581; EC 2.1.1.72]
  KNJ79_07310: response regulator [K13587; EC 2.7.13.3]
  KNJ79_06870: histidine phosphotransferase [K13588]
  KNJ79_06750: GGDEF domain-containing protein [K13590; EC 2.7.7.65]
